Organism: Pseudomonas caspiana. Proteins placed by automatic annotation (unreviewed entries).

Sub-pathway: (S)-ureidoglycolate from allantoate (aminidohydrolase route)
Step 1 of 1: allantoicase (EC 3.5.3.4). Genes: alc (AUC60_11295, A0A1Y3P1F9)
  allantoate + H2O = (S)-ureidoglycolate + urea [RHEA:11016]

Not placed at a step:
Member: ureidoglycolate lyase (EC 4.3.2.3). Genes: allA (AUC60_11290, A0A1Y3P1H2)
  (S)-ureidoglycolate = urea + glyoxylate [RHEA:11304]

Pathway: (S)-allantoin degradation (nitrogen metabolism) in Pseudomonas caspiana.
